A KEGG organism pathway
Organism: Neisseria musculi (Prokaryotes > Bacteria > Betaproteobacteria > Neisseria)
Derived from the reference map by orthology, which does not show that the pathway is active here.

[Reaction sequence 1]
1) Pyruvate => (S)-2-Acetolactate. (S)-2-Acetolactate + CO2 <=> 2 Pyruvate (R00226, EC 2.2.1.6). Catalysed by acetolactate synthase I/II/III large subunit: ilvB (H7A79_1473); acetolactate synthase I/III small subunit: ilvN (H7A79_1474).
2) (S)-2-Acetolactate <=> 3-Hydroxy-3-methyl-2-oxobutanoic acid (R05071, EC 1.1.1.86). Catalysed by ketol-acid reductoisomerase: ilvC (H7A79_1476).
3) 3-Hydroxy-3-methyl-2-oxobutanoic acid <=> (R)-2,3-Dihydroxy-3-methylbutanoate. (R)-2,3-Dihydroxy-3-methylbutanoate + NADP+ <=> 3-Hydroxy-3-methyl-2-oxobutanoic acid + NADPH + H+ (R04440, EC 1.1.1.86). Catalysed by ketol-acid reductoisomerase: ilvC.
- Alternative to steps 2-3: (S)-2-Acetolactate => (R)-2,3-Dihydroxy-3-methylbutanoate. (R)-2,3-Dihydroxy-3-methylbutanoate + NADP+ <=> (S)-2-Acetolactate + NADPH + H+ (R04439, EC 1.1.1.86). Catalysed by ketol-acid reductoisomerase: ilvC.
4) (R)-2,3-Dihydroxy-3-methylbutanoate => 3-Methyl-2-oxobutanoic acid. (R)-2,3-Dihydroxy-3-methylbutanoate <=> 3-Methyl-2-oxobutanoic acid + H2O (R04441, EC 4.2.1.9). Catalysed by dihydroxy-acid dehydratase: ilvD (H7A79_0289).
5) 3-Methyl-2-oxobutanoic acid => L-Valine. L-Valine + 2-Oxoglutarate <=> 3-Methyl-2-oxobutanoic acid + L-Glutamate (R01214, EC 2.6.1.42). Catalysed by branched-chain amino acid aminotransferase: ilvE (H7A79_0312).
6) New starting compound: 2-Oxobutanoate => (S)-2-Aceto-2-hydroxybutanoate. Pyruvate + 2-Oxobutanoate <=> (S)-2-Aceto-2-hydroxybutanoate + CO2 (R08648, EC 2.2.1.6). Catalysed by acetolactate synthase I/II/III large subunit: ilvB; acetolactate synthase I/III small subunit: ilvN.
7) (S)-2-Aceto-2-hydroxybutanoate <=> (R)-3-Hydroxy-3-methyl-2-oxopentanoate (R05069, EC 1.1.1.86). Catalysed by ketol-acid reductoisomerase: ilvC.
8) (R)-3-Hydroxy-3-methyl-2-oxopentanoate <=> (R)-2,3-Dihydroxy-3-methylpentanoate. (R)-2,3-Dihydroxy-3-methylpentanoate + NADP+ <=> (R)-3-Hydroxy-3-methyl-2-oxopentanoate + NADPH + H+ (R05068, EC 1.1.1.86). Catalysed by ketol-acid reductoisomerase: ilvC.
9) (R)-2,3-Dihydroxy-3-methylpentanoate => (S)-3-Methyl-2-oxopentanoic acid. (R)-2,3-Dihydroxy-3-methylpentanoate <=> (S)-3-Methyl-2-oxopentanoic acid + H2O (R05070, EC 4.2.1.9). Catalysed by dihydroxy-acid dehydratase: ilvD.
10) (S)-3-Methyl-2-oxopentanoic acid => L-Isoleucine. L-Isoleucine + 2-Oxoglutarate <=> (S)-3-Methyl-2-oxopentanoic acid + L-Glutamate (R02199, EC 2.6.1.42). Catalysed by branched-chain amino acid aminotransferase: ilvE.

[Reaction sequence 2]
1) 3-Methyl-2-oxobutanoic acid + Acetyl-CoA => alpha-Isopropylmalate. alpha-Isopropylmalate + CoA <=> Acetyl-CoA + 3-Methyl-2-oxobutanoic acid + H2O (R01213, EC 2.3.3.13). Catalysed by 2-isopropylmalate synthase: leuA (H7A79_1843).
2) alpha-Isopropylmalate <=> (2R,3S)-3-Isopropylmalate. alpha-Isopropylmalate <=> 2-Isopropylmaleate + H2O (R03968, EC 4.2.1.33). Catalysed by 3-isopropylmalate/(R)-2-methylmalate dehydratase large subunit: leuC (H7A79_1224); 3-isopropylmalate/(R)-2-methylmalate dehydratase small subunit: leuD (H7A79_1226). Then: (2R,3S)-3-Isopropylmalate <=> 2-Isopropylmaleate + H2O (R04001, EC 4.2.1.33). Catalysed by 3-isopropylmalate/(R)-2-methylmalate dehydratase large subunit: leuC; 3-isopropylmalate/(R)-2-methylmalate dehydratase small subunit: leuD.
3) (2R,3S)-3-Isopropylmalate => 4-Methyl-2-oxopentanoate. (2R,3S)-3-Isopropylmalate + NAD+ <=> (2S)-2-Isopropyl-3-oxosuccinate + NADH + H+ (R04426, EC 1.1.1.85). Catalysed by 3-isopropylmalate dehydrogenase: leuB (H7A79_0525). Then: 4-Methyl-2-oxopentanoate + CO2 <=> (2S)-2-Isopropyl-3-oxosuccinate (R01652). Non-enzymatic.

[Reaction sequence 3 (genes listed for only part of it)]
1) Pyruvate => (R)-2-Methylmalate. Reaction R07399. No gene is listed for this step.
2) (R)-2-Methylmalate => 2-Methylmaleate. (R)-2-Methylmalate <=> 2-Methylmaleate + H2O (R03896, EC 4.2.1.35). Catalysed by 3-isopropylmalate/(R)-2-methylmalate dehydratase large subunit: leuC; 3-isopropylmalate/(R)-2-methylmalate dehydratase small subunit: leuD.
3) 2-Methylmaleate => D-erythro-3-Methylmalate. 2-Methylmaleate + H2O <=> D-erythro-3-Methylmalate (R03898, EC 4.2.1.35). Catalysed by 3-isopropylmalate/(R)-2-methylmalate dehydratase large subunit: leuC; 3-isopropylmalate/(R)-2-methylmalate dehydratase small subunit: leuD.
4) D-erythro-3-Methylmalate => 2-Oxobutanoate. 2-Oxobutanoate + CO2 + NADH + H+ <=> D-erythro-3-Methylmalate + NAD+ (R00994, EC 1.1.1.85). Catalysed by 3-isopropylmalate dehydrogenase: leuB.

[Further reactions]
- L-Threonine => 2-Oxobutanoate. L-Threonine <=> 2-Oxobutanoate + Ammonia (R00996, EC 4.3.1.19). Catalysed by threonine dehydratase: ilvA (H7A79_0690).
- 3-Methyl-2-oxobutanoic acid <=> L-Valine. L-Valine + Pyruvate <=> 3-Methyl-2-oxobutanoic acid + L-Alanine (R01215, EC 2.6.1.66). Catalysed by alanine-synthesizing transaminase: H7A79_1925.
- L-Leucine <=> 4-Methyl-2-oxopentanoate. L-Leucine + 2-Oxoglutarate <=> 4-Methyl-2-oxopentanoate + L-Glutamate (R01090, EC 2.6.1.42). Catalysed by branched-chain amino acid aminotransferase: ilvE.

Name of this pathway: Valine, leucine and isoleucine biosynthesis - Neisseria musculi
KEGG pathway nmus00290
Class: Metabolism > Amino acid metabolism

[Modules complete in this genome]
- Valine/isoleucine biosynthesis, pyruvate => valine / 2-oxobutanoate => isoleucine (M00019)
- Isoleucine biosynthesis, threonine => 2-oxobutanoate => isoleucine (M00570)
- Leucine biosynthesis, 2-oxoisovalerate => 2-oxoisocaproate (M00432)
